Photosynthesis > photophosphorylation > photosystem I > PS-I complex > apoprotein component PsaA
Beta vulgaris, MapMan bin assignment (PLAZA 5.0)

Identifier: 1.1.4.2.1
Parent bin: Photosynthesis > photophosphorylation > photosystem I > PS-I complex

Genes assigned to this bin (2):
- EL10Ac4g08615
- EL10As28g24250
